Dioxin degradation - Croceicoccus naphthovorans
KEGG pathway cna00621
Organism: Croceicoccus naphthovorans (Prokaryotes > Bacteria > Alphaproteobacteria > Croceicoccus)
The steps and any description are KEGG's general ones. This genome's genes are matched to them by orthology.
Only part of this genome's gene assignments is listed here.
Class: Metabolism > Xenobiotics biodegradation and metabolism

[Reactions]
  2-Hydroxy-2,4-pentadienoate => 4-Hydroxy-2-oxopentanoate. 2-Hydroxy-2,4-pentadienoate + H2O <=> 4-Hydroxy-2-oxopentanoate (R02601, EC 4.2.1.80). Catalysed by 2-keto-4-pentenoate hydratase: AB433_18130.
  4-Hydroxy-2-oxopentanoate => Pyruvate + Acetaldehyde. Acetaldehyde + Pyruvate <=> 4-Hydroxy-2-oxopentanoate (R00750, EC 4.1.3.39). Catalysed by 4-hydroxy 2-oxovalerate aldolase: AB433_18120.
  Acetaldehyde => Acetyl-CoA. Acetaldehyde + CoA + NAD+ <=> Acetyl-CoA + NADH + H+ (R00228, EC 1.2.1.10). Catalysed by acetaldehyde dehydrogenase: AB433_18125.
  2-Hydroxymuconate <=> gamma-Oxalocrotonate (R03966, EC 5.3.2.6). Catalysed by 4-oxalocrotonate tautomerase: AB433_12535, AB433_18110.
  gamma-Oxalocrotonate => 2-Hydroxy-2,4-pentadienoate. gamma-Oxalocrotonate <=> 2-Hydroxy-2,4-pentadienoate + CO2 (R02602, EC 4.1.1.77). Catalysed by 2-oxo-3-hexenedioate decarboxylase: AB433_18115.
